Clusters of the STRING functional association network
Organism: Equus caballus
Each line gives the genes, then the name.

ILT11B, ENSECAP00000024095, OSCAR, LOC100051526, LOC100051733 -> IgG receptor activity, and Immunoglobulin domain
LENG8, VSTM1, LAIR1, CDC42EP5, TTYH1 -> Mixed, incl. Tweety, and SAC3/GANP family
CD6, ALCAM, BPIFC, CDCP1, LOC102149178, ENSECAP00000030074 -> Mixed, incl. Spermadhesin, and Lipid binding protein BPI/LBP
F7D3C5_HORSE, LOC106782936, F6S7F4_HORSE, LOC100067175, LOC100058863, CD226, TIGIT, KLRK1, HCST, F6VWB7_HORSE, LOC111776188, GAB3, F6YFH2_HORSE, UNK, PILRA, NECTIN2, PVRIG, ENSECAP00000028548, NECTIN4, LOC100064097, KLRF1, LOC106783263, NECTIN1, LOC100050706, CD96, ENSECAP00000034885, ENSECAP00000035726, NECTIN3, ENSECAP00000039479, KLRB1, LOC100060672, ENSECAP00000042162, CLEC12A, LOC100054254, ENSECAP00000045664, ENSECAP00000047664, CLEC2D, ENSECAP00000050320, LY49C -> Mixed, incl. MHC class I-like antigen recognition-like, and Natural killer cell receptor-like, C-type lectin-like domain
F7D3C5_HORSE, LOC106782936, F6S7F4_HORSE, LOC100058863, KLRK1, HCST, GAB3, F6YFH2_HORSE, UNK, ENSECAP00000028548, LOC100064097, KLRF1, LOC106783263, LOC100050706, ENSECAP00000034885, ENSECAP00000035726, KLRB1, ENSECAP00000042162, LOC100054254, ENSECAP00000045664, CLEC2D, ENSECAP00000050320, LY49C -> Mixed, incl. Class I Histocompatibility antigen, NKG2D ligand, domains 1 and 2, and Natural killer cell receptor-like, C-type lectin-like domain
F7D3C5_HORSE, LOC106782936, F6S7F4_HORSE, KLRK1, HCST, GAB3, F6YFH2_HORSE, UNK, ENSECAP00000028548, LOC100064097, KLRF1, LOC100050706, KLRB1, ENSECAP00000042162, LOC100054254, ENSECAP00000045664, CLEC2D, LY49C -> Mixed, incl. Class I Histocompatibility antigen, NKG2D ligand, domains 1 and 2, and Class I Histocompatibility antigen, domains alpha 1 and 2
F7D3C5_HORSE, LOC106782936, F6S7F4_HORSE, KLRK1, HCST, F6YFH2_HORSE, ENSECAP00000028548, LOC100064097, KLRF1, ENSECAP00000042162, LOC100054254, LY49C -> Class I Histocompatibility antigen, NKG2D ligand, domains 1 and 2, and Class I Histocompatibility antigen, domains alpha 1 and 2
LOC106782936, F6S7F4_HORSE, KLRK1, HCST, ENSECAP00000028548, LOC100064097, LOC100054254 -> Mixed, incl. Class I Histocompatibility antigen, NKG2D ligand, domains 1 and 2, and MHC class Ib receptor activity
CD226, TIGIT, F6VWB7_HORSE, LOC111776188, PILRA, NECTIN2, PVRIG, NECTIN4, NECTIN1, CD96, NECTIN3, LOC100060672, CLEC12A -> Mixed, incl. Nectin/Necl  trans heterodimerization, and MHC class I protein binding
CD226, TIGIT, NECTIN2, PVRIG, CD96 -> Mixed, incl. Fusion of virus membrane with host plasma membrane, and Negative regulation of natural killer cell mediated immunity
F6VWB7_HORSE, LOC111776188, PILRA, LOC100060672, CLEC12A -> MHC class I protein binding, and Dendritic cell antigen processing and presentation
MATN2, LOC100060539, ZNF577, FYB1, PITHD1, SIGLEC15, ECRG4, SIGLEC11, F7DJ66_HORSE, R3HDM1, LOC102148327, C2H1orf174, LOC100066110, SHROOM4, F6QXD4_HORSE, F6PJ10_HORSE, F6RUD4_HORSE, DZANK1, LOC100066419, TSLP, IL7R, LOC100630386, LOC100066668, ENSECAP00000030927, FAIM2, LOC100065833, ENSECAP00000033614, CMYA5, LOC111769795, ENSECAP00000036507, ALMS1, LOC100066276, SPATA17, LOC100053579, ENSECAP00000039540, ILT11A-2, TROAP, CDC42EP1, LOC102149751, ENSECAP00000042430, SKAP1, MISP3, ENSECAP00000045453, LOC100066363, LOC100062855, COL23A1, CCDC9 -> Mixed, incl. Sialic acid binding, and Interleukin-7 signaling
MATN2, LOC100060539, ZNF577, FYB1, SIGLEC15, ECRG4, SIGLEC11, F7DJ66_HORSE, R3HDM1, LOC102148327, C2H1orf174, LOC100066110, SHROOM4, F6QXD4_HORSE, F6PJ10_HORSE, F6RUD4_HORSE, DZANK1, LOC100066419, TSLP, IL7R, LOC100066668, FAIM2, LOC100065833, ENSECAP00000033614, CMYA5, LOC111769795, ALMS1, LOC100066276, SPATA17, LOC100053579, ENSECAP00000039540, ILT11A-2, TROAP, CDC42EP1, LOC102149751, SKAP1, MISP3, ENSECAP00000045453, LOC100066363, LOC100062855, COL23A1, CCDC9 -> Mixed, incl. Sialic acid binding, and Interleukin-7 signaling
LOC100060539, FYB1, ECRG4, F7DJ66_HORSE, LOC102148327, C2H1orf174, LOC100066110, SHROOM4, F6PJ10_HORSE, DZANK1, TSLP, IL7R, LOC100066668, FAIM2, ENSECAP00000033614, CMYA5, LOC111769795, ALMS1, LOC100066276, LOC100053579, ENSECAP00000039540, ILT11A-2, TROAP, CDC42EP1, SKAP1, MISP3, ENSECAP00000045453, LOC100066363, CCDC9 -> Mixed, incl. Sialic acid binding, and Interleukin-7 signaling
LOC100060539, FYB1, ECRG4, F7DJ66_HORSE, LOC102148327, LOC100066110, SHROOM4, F6PJ10_HORSE, TSLP, IL7R, LOC100066668, ENSECAP00000033614, CMYA5, LOC111769795, ALMS1, LOC100066276, LOC100053579, ENSECAP00000039540, ILT11A-2, SKAP1, LOC100066363, CCDC9 -> Mixed, incl. Sialic acid binding, and Interleukin-7 signaling
FYB1, LOC102148327, LOC100066110, SHROOM4, TSLP, IL7R, LOC100066668, ENSECAP00000033614, CMYA5, LOC111769795, ALMS1, ENSECAP00000039540, ILT11A-2, SKAP1, LOC100066363 -> Sialic acid binding, and Interleukin-7 signaling
LOC102148327, SHROOM4, TSLP, IL7R, ENSECAP00000033614, CMYA5, LOC111769795, ALMS1, ENSECAP00000039540, LOC100066363 -> Mixed, incl. Interleukin-7 signaling, and ALMS motif
LOC102148327, SHROOM4, ENSECAP00000033614, CMYA5, ALMS1 -> Mixed, incl. ALMS motif, and Shroom family
FYB1, LOC100066110, LOC100066668, ILT11A-2, SKAP1 -> Mixed, incl. SKAP family, and Helically-extended SH3 domain
MED7, MED22, PLPPR4, MED25, MED1, CDK19, MED8, MED26, PLPPR2, MED19, CDK8, MED15, MED28, MED13, MED29, MED20, MED30, MED27, MED21, LOC100068123, MED13L, MED10, MED4, CCNC, MED31, MED12, MED9, MED23, MED6, PLPPR5, MED17, MED12L, MED11, MED16, MED24, MED14 -> Mediator complex
DZANK1, FAIM2, TROAP, CDC42EP1, MISP3 -> Mixed, incl. A-kinase anchor protein 2 C-terminus, and Cdc42 effector
MATN2, ZNF577, R3HDM1, F6QXD4_HORSE, LOC100066419, LOC100065833, SPATA17, LOC102149751, LOC100062855, COL23A1 -> Sialic acid binding, and Matrilin, coiled-coil domain superfamily
MATN2, LOC100066419, SPATA17, LOC100062855, COL23A1 -> Matrilin, coiled-coil domain superfamily, and Sialic acid binding
MED7, MED22, MED25, MED1, MED8, MED26, MED19, CDK8, MED15, MED28, MED13, MED29, MED20, MED30, MED27, MED21, MED13L, MED10, MED4, CCNC, MED31, MED12, MED9, MED23, MED6, MED17, MED12L, MED11, MED16, MED24, MED14 -> Mediator complex
CENPB, LOC102149570, LOC111776084, ENSECAP00000028612, LOC102148457, SPN, LOC106781387, LOC100052788, LOC111776083, LOC111776040, ENSECAP00000052925 -> Mixed, incl. DDE transposase sub-family, and Receptor-mediated endocytosis of virus by host cell
CENPB, LOC102149570, LOC102148457, SPN, LOC106781387 -> DDE transposase sub-family, and Receptor-mediated endocytosis of virus by host cell
F11, SERPINB2, THBD, F7, LOC100051420, F5, PLAU, LOC100050034, APCS, FGB, F12, SERPINA7, F2, HRG, SERPIND1, SERPINC1, F10, A1BG, ABCB11, LOC100061827, SERPINE2, HPX, SERPINE1, F9, LOC100067869, PLAUR, APOH, F3, PROCR, PROZ, ITIH1, LOC100050100, GC, PROC, LOC111771777, LOC106781592, F8, VWF, PROS1, LECT2, PLG, FGA, SERPINA9, SERPINE2-2, AFM, PLAT, AMBP, KLKB1, FGG, TFPI, TF, A2M, SLCO1B3, SERPINF2, FETUB, AHSG, SERPINA10 -> Mixed, incl. Formation of Fibrin Clot (Clotting Cascade), and Dissolution of Fibrin Clot
MED7, MED22, MED1, MED26, MED19, MED15, MED28, MED29, MED20, MED30, MED27, MED21, MED10, MED4, MED31, MED23, MED6, MED17, MED11, MED16, MED24, MED14 -> Core mediator complex
F11, SERPINB2, THBD, F7, F5, PLAU, APCS, FGB, F12, F2, HRG, SERPIND1, SERPINC1, F10, SERPINE2, SERPINE1, F9, PLAUR, APOH, F3, PROCR, PROZ, ITIH1, GC, PROC, LOC111771777, F8, VWF, PROS1, PLG, FGA, SERPINE2-2, AFM, PLAT, AMBP, KLKB1, FGG, TFPI, SERPINF2, FETUB, AHSG, SERPINA10 -> Formation of Fibrin Clot (Clotting Cascade), and Dissolution of Fibrin Clot
F11, THBD, F7, F5, APCS, FGB, F12, F2, HRG, SERPIND1, SERPINC1, F10, F9, APOH, F3, PROCR, PROZ, ITIH1, GC, PROC, F8, VWF, PROS1, PLG, FGA, AFM, AMBP, KLKB1, FGG, TFPI, SERPINF2, FETUB, AHSG, SERPINA10 -> Formation of Fibrin Clot (Clotting Cascade), and Regulation of fibrinolysis
FGB, F12, HRG, SERPIND1, APOH, PROZ, GC, PLG, FGA, AMBP, KLKB1, FGG, SERPINF2, AHSG, SERPINA10 -> Mixed, incl. Regulation of fibrinolysis, and Fibrinogen alpha/beta chain family
FGB, SERPIND1, APOH, GC, PLG, FGA, AMBP, FGG, SERPINF2, AHSG -> Mixed, incl. Fibrinogen alpha/beta chain family, and Negative regulation of fibrinolysis
FGB, PLG, FGA, FGG, SERPINF2 -> Fibrinogen alpha/beta chain family, and Tissue remodeling
MED1, MED19, MED15, MED28, MED29, MED20, MED30, MED27, MED4, MED23, MED17, MED16, MED24, MED14 -> Core mediator complex, and Mediator complex
MED19, MED15, MED28, MED29, MED27, MED23, MED16, MED14 -> Core mediator complex, and Negative regulation of smooth muscle cell differentiation
F11, THBD, F7, F2, SERPINC1, F10, F9, F3, PROCR, PROC, F8, VWF, TFPI -> Extrinsic Pathway of Fibrin Clot Formation, and Common Pathway of Fibrin Clot Formation
F2, SERPINC1, F10, F8, VWF -> Mixed, incl. Coagulation factor 5/8-like, and Regulation of protein activation cascade
THBD, F7, F3, PROCR, PROC, TFPI -> Extrinsic Pathway of Fibrin Clot Formation, and Hemostasis
SERPINB2, PLAU, SERPINE1, PLAUR, PLAT -> Protease inhibitor complex, and Zymogen binding
LOC100051420, LOC100050034, A1BG, ABCB11, LOC100061827, HPX, LOC100067869, LOC100050100, LOC106781592, TF, A2M -> Mixed, incl. Alpha-1-acid glycoprotein, and Alpha-2-macroglobulin, TED domain
